Terpenoid backbone biosynthesis in Intestinimonas massiliensis DSM 100417
Subsystem of AGORA2 Intestinimonas massiliensis DSM 100417, a genome-scale metabolic model of Intestinimonas massiliensis DSM 100417, version 2.01. It holds 15 reactions and 8 genes.
Reactions are grouped by the subsystem they have in other AGORA2 strains.

1. 1-deoxy-D-xylulose 5-phosphate synthase (DXPS), EC 4.1.3.37
   Glyceraldehyde 3-phosphate + H+ + Pyruvate -> CO2 + 1-deoxy-D-xylulose 5-phosphate  (cytoplasm)
   Genes: BN2154_RS08620

2. 1-deoxy-D-xylulose reductoisomerase, reversible (DXPRIr), EC 1.1.1.267
   1-deoxy-D-xylulose 5-phosphate + H+ + NADPH <-> 2-C-methyl-D-erythritol 4-phosphate + NADP+  (cytoplasm)
   Genes: BN2154_RS07825

3. 2-C-methyl-D-erythritol 4-phosphate cytidylyltransferase (MEPCT), EC 2.7.7.60
   2-C-methyl-D-erythritol 4-phosphate + CTP + H+ -> 4-(cytidine 5-diphospho)-2-C-methyl-D-erythritol + Diphosphate  (cytoplasm)
   Genes: BN2154_RS08135

4. 4-(cytidine 5-diphospho)-2-C-methyl-D-erythritol kinase (CDPMEK), EC 2.7.1.148
   4-(cytidine 5-diphospho)-2-C-methyl-D-erythritol + ATP -> 2-phospho-4-(cytidine 5-diphospho)-2-C-methyl-D-erythritol + ADP + H+  (cytoplasm)
   Genes: BN2154_RS04690

5. 2-C-methyl-D-erythritol 2,4-cyclodiphosphate synthase (MECDPS), EC 4.6.1.12
   2-phospho-4-(cytidine 5-diphospho)-2-C-methyl-D-erythritol -> 2-C-methyl-D-erythritol 2,4-cyclodiphosphate + CMP  (cytoplasm)
   Genes: BN2154_RS08140

6. 2C-methyl-D-erythritol 2,4 cyclodiphosphate dehydratase (MECDPDH2), EC 1.17.7.1
   2-C-methyl-D-erythritol 2,4-cyclodiphosphate + NADH -> 1-hydroxy-2-methyl-2-(E)-butenyl 4-diphosphate + H2O + NAD+  (cytoplasm)

7. 1-hydroxy-2-methyl-2-(E)-butenyl 4-diphosphate reductase (dmpp) (DMPPS), EC 1.17.1.2
   1-hydroxy-2-methyl-2-(E)-butenyl 4-diphosphate + H+ + NADH -> Dimethylallyl diphosphate + H2O + NAD+  (cytoplasm)
   Genes: BN2154_RS08125

8. isopentenyl-diphosphateNAD(P)+ oxidoreductase (IPDPS2), EC 1.17.1.2
   1-hydroxy-2-methyl-2-(E)-butenyl 4-diphosphate + H+ + NADPH -> H2O + Isopentenyl diphosphate + NADP+  (cytoplasm)
   Genes: BN2154_RS08125

9. geranylgeranyltranstransferase (GGTT), EC 2.5.1.81
   2-trans,6-trans,10-trans-geranylgeranyl diphosphate(3-) + Isopentenyl diphosphate -> all-trans-Pentaprenyl diphosphate + Diphosphate  (cytoplasm)
   Genes: BN2154_RS09455

10. trans-pentaprenyltranstransferase (PPTT), EC 2.5.1.90
   Isopentenyl diphosphate + all-trans-Pentaprenyl diphosphate -> all-trans-Hexaprenyl diphosphate + Diphosphate  (cytoplasm)
   Genes: BN2154_RS09455

11. trans-hexaprenyltranstransferase (HEXTT), EC 2.5.1.30
   all-trans-Hexaprenyl diphosphate + Isopentenyl diphosphate -> all-trans-Heptaprenyl diphosphate + Diphosphate  (cytoplasm)
   Genes: BN2154_RS09455

12. all-trans-Heptaprenyltransferase (HETT), EC 2.5.1.90
   all-trans-Heptaprenyl diphosphate + Isopentenyl diphosphate -> all-trans-Octaprenyl diphosphate + Diphosphate  (cytoplasm)

13. di-trans,poly-cis-Decaprenyl-diphosphate:isopentenyl-diphosphate (IPDPUPT), EC 2.5.1.31
   7 Isopentenyl diphosphate + trans,trans,cis-Geranylgeranyl diphosphate -> 7 Diphosphate + Undecaprenyl diphosphate  (cytoplasm)

14. prenyl transferase (PREN), EC 2.5.1.30
   Farnesyl diphosphate + 4 Isopentenyl diphosphate -> all-trans-Heptaprenyl diphosphate + 4 Diphosphate  (cytoplasm)
   Genes: BN2154_RS09455

15. 1-Deoxy-D-xylulose kinase (DXYLK), EC 2.7.1
   ATP + 1-deoxy-D-xylulose -> ADP + 1-deoxy-D-xylulose 5-phosphate + H+  (cytoplasm)
   Genes: BN2154_RS11380